Chromatin organisation > histone chaperone activities > FACT histone chaperone complex > component SPT16
Erigeron canadensis, MapMan bin assignment (PLAZA 5.0)

Identifier: 12.2.2.1
Parent bin: Chromatin organisation > histone chaperone activities > FACT histone chaperone complex

Genes assigned to this bin (3):
- ECA233G1560
- ECA233G3775
- ECA236G2649
